Organism: Vibrio eleionomae. Proteins placed by automatic annotation (unreviewed entries).

Sub-pathway: N-formimidoyl-L-glutamate from L-histidine
Step 1 of 3: histidine ammonia-lyase (EC 4.3.1.3). Genes: hutH (F9817_12985, A0A7X4LLE1)
  L-histidine = trans-urocanate + NH4(+) [RHEA:21232]
Step 2 of 3: urocanate hydratase (EC 4.2.1.49). Genes: F9817_12970 (A0A7X4RVB0)
  4-imidazolone-5-propanoate = trans-urocanate + H2O [RHEA:13101]
Step 3 of 3: imidazolonepropionase (EC 3.5.2.7). Genes: hutI (F9817_12980, A0A7X4LLZ6)
  4-imidazolone-5-propanoate + H2O = N-formimidoyl-L-glutamate [RHEA:23660]

Pathway: L-histidine degradation into L-glutamate (amino-acid degradation) in Vibrio eleionomae.
